MapMan bin: Protein translocation > nucleus > nucleocytoplasmic transport > cargo receptor activities > import karyopherin (IMB1)
Species: Lactuca sativa
Database: MapMan bin assignment (PLAZA 5.0)
Identifier: 23.5.1.2.2
Parent bin: Protein translocation > nucleus > nucleocytoplasmic transport > cargo receptor activities

Genes assigned to this bin (3):
- Lsat_1_v5_gn_0_44640
- Lsat_1_v5_gn_8_101881
- Lsat_1_v5_gn_9_49160
